Aradu.MCI5M targets
Arachis duranensis, PlantRegMap

Method: promoter motif matches that lie in conserved elements or pass the FunTFBS conservation filter

Targets with a functional binding site (FunTFBS) (45):
Aradu.F7HI6, Aradu.N105S, Aradu.T7M3D, Aradu.G31GN, Aradu.97DNA, Aradu.CGM8T, Aradu.71SKG, Aradu.Q8Q5Z, Aradu.3MF7H, Aradu.XF0PF, Aradu.E8TZV, Aradu.M96PR, Aradu.IGS6P, Aradu.KX2DS, Aradu.6P79E, Aradu.65GKN, Aradu.12M4Z, Aradu.CUD1F, Aradu.TF5Y1, Aradu.Q6XWI, Aradu.0H7N0, Aradu.VU55N, Aradu.C2HZQ, Aradu.EQF60, Aradu.EX5YL,
Aradu.X2HYI, Aradu.2ZA2R, Aradu.07A12, Aradu.3FV9M, Aradu.30BBS, Aradu.DA6YX, Aradu.5QY62, Aradu.BL7MJ, Aradu.2M0JM, Aradu.767KT, Aradu.BT2BS, Aradu.S6Z23, Aradu.UGL1W, Aradu.C342H, Aradu.8J509, Aradu.Q0ACZ, Aradu.6I2TN, Aradu.UBN0Y, Aradu.KWF52, Aradu.X7DKB

Targets with a motif in a conserved element (563):
Aradu.2NY77, Aradu.D43UE, Aradu.N2AA8, Aradu.J4JB7, Aradu.6M9LZ, Aradu.XC37D, Aradu.B7NSG, Aradu.M49FZ, Aradu.254QE, Aradu.1QU0K, Aradu.G5P3T, Aradu.NH4VM, Aradu.FXD9N, Aradu.D4WQD, Aradu.FB002, Aradu.0GZ0B, Aradu.5LP7F, Aradu.LG4K6, Aradu.GAK12, Aradu.MJI1V, Aradu.56XE8, Aradu.KX34B, Aradu.HY33W, Aradu.L7CNH, Aradu.N1QR9,
Aradu.Z89UJ, Aradu.TM4AV, Aradu.T2PM4, Aradu.B7KG4, Aradu.CIT2W, Aradu.RC2C1, Aradu.81WTS, Aradu.6A34H, Aradu.NG5IQ, Aradu.DS41E, Aradu.513WY, Aradu.QZ61T, Aradu.WX6CR, Aradu.JL0B3, Aradu.BW225, Aradu.82FMJ, Aradu.3GX6J, Aradu.VR6P3, Aradu.V2IK2, Aradu.B1SV1, Aradu.60HKM, Aradu.V95S0, Aradu.1EH7R, Aradu.91M2N, Aradu.59T83,
Aradu.MZQ5S, Aradu.BXM5S, Aradu.HKL0U, Aradu.YTF7E, Aradu.FZ0TC, Aradu.L4AW6, Aradu.5U3QZ, Aradu.NF3XX, Aradu.E3GM7, Aradu.5I66S, Aradu.Z197N, Aradu.ER2FJ, Aradu.CJ7MQ, Aradu.U012P, Aradu.9CV8I, Aradu.6XK1C, Aradu.HX26W, Aradu.M3Y4T, Aradu.UE7BN, Aradu.2E34B, Aradu.CM5QW, Aradu.SRT4E, Aradu.P2I9N, Aradu.039HC, Aradu.XI9XH,
Aradu.W7RTE, Aradu.M3Q3L, Aradu.E37Q4, Aradu.Y4NNN, Aradu.C9QKD, Aradu.XJ48N, Aradu.GZ01V, Aradu.66MNC, Aradu.5W2E7, Aradu.45YRJ, Aradu.EE9QT, Aradu.220F8, Aradu.QG7T6, Aradu.8P0M6, Aradu.0MJ0X, Aradu.B5GNC, Aradu.ZG6JN, Aradu.23YFK, Aradu.WNJ7Q, Aradu.D1KQT, Aradu.25735, Aradu.J13DP, Aradu.DQV0J, Aradu.0YP72, Aradu.VQZ35,
Aradu.K2GBA, Aradu.W2ANV, Aradu.09H6L, Aradu.214W5, Aradu.WM4V4, Aradu.HK2NU, Aradu.1P3MF, Aradu.5NV2Y, Aradu.RFK9W, Aradu.51KU5, Aradu.X1NA5, Aradu.AU7RR, Aradu.RJL7N, Aradu.2J9A4, Aradu.3J4Q3, Aradu.I7A9X, Aradu.TB2SU, Aradu.1T6RD, Aradu.H5NRW, Aradu.N6G42, Aradu.I610X, Aradu.43ELJ, Aradu.6MW2E, Aradu.4Q03K, Aradu.F950X,
Aradu.I712P, Aradu.UT5TU, Aradu.0Q088, Aradu.NXB91, Aradu.YZH0U, Aradu.VSH57, Aradu.0KI7V, Aradu.45T90, Aradu.2JA77, Aradu.24V9G, Aradu.ASH01, Aradu.KD75T, Aradu.5GG8Q, Aradu.LF8KX, Aradu.HN2EG, Aradu.L0AQH, Aradu.0I018, Aradu.U7LA9, Aradu.W51SD, Aradu.4J4JX, Aradu.TF1N7, Aradu.WLS5Y, Aradu.15296, Aradu.D5LDP, Aradu.4A5E8,
Aradu.VCP2R, Aradu.VT1Y0, Aradu.AW6NB, Aradu.HM5XS, Aradu.910RR, Aradu.QA0WA, Aradu.8766K, Aradu.FN19Y, Aradu.YC13W, Aradu.L3GA1, Aradu.WG7B0, Aradu.TW0A0, Aradu.428LC, Aradu.NI3BV, Aradu.H02UW, Aradu.CC6QF, Aradu.ZS8UE, Aradu.R4MYV, Aradu.955D0, Aradu.XR3BY, Aradu.2AQ0S, Aradu.60KGU, Aradu.F42CB, Aradu.2J3VX, Aradu.J4VP7,
Aradu.EEX52, Aradu.ND5YL, Aradu.E5LC7, Aradu.P72UN, Aradu.2KH9E, Aradu.VPK4L, Aradu.U1S9C, Aradu.43NSJ, Aradu.K7CLQ, Aradu.C8KKZ, Aradu.F03HL, Aradu.PJ8QC, Aradu.V5JR4, Aradu.S4P4Y, Aradu.JY8JV, Aradu.MKD6V, Aradu.GI47A, Aradu.2LG7E, Aradu.7Q9WK, Aradu.D2D38, Aradu.76H6A, Aradu.9G2S5, Aradu.E3I48, Aradu.M11AR, Aradu.H4IQD,
Aradu.NS576, Aradu.GFS2H, Aradu.I625R, Aradu.Q507J, Aradu.A7RL9, Aradu.W2RXK, Aradu.K61BD, Aradu.U7TY3, Aradu.D785Q, Aradu.C4BD6, Aradu.K27AT, Aradu.N7M2I, Aradu.AW9HW, Aradu.S6IK1, Aradu.CU20J, Aradu.UEM5G, Aradu.R1862, Aradu.SSN7P, Aradu.P391D, Aradu.P8BUT, Aradu.RLM0W, Aradu.R47ZE, Aradu.PM3B0, Aradu.630EM, Aradu.N3Z2D,
Aradu.6CQ40, Aradu.T8RKE, Aradu.YP2A1, Aradu.WLH9X, Aradu.I72JM, Aradu.ANI5N, Aradu.F5KZV, Aradu.Y7YIQ, Aradu.ZJZ3Y, Aradu.D47P5, Aradu.LI8IU, Aradu.NV3GB, Aradu.V7R7T, Aradu.56J5B, Aradu.ZH9NQ, Aradu.VI2B3, Aradu.U14K2, Aradu.I2ZQ9, Aradu.Y9QTN, Aradu.E99UV, Aradu.9DD9N, Aradu.Y66CW, Aradu.X2F3E, Aradu.QV5DJ, Aradu.R27T4,
Aradu.CPK7I, Aradu.Y1F2J, Aradu.3QR5Y, Aradu.ZJM47, Aradu.77XYB, Aradu.3V6IR, Aradu.8E3BL, Aradu.786V9, Aradu.3QT4K, Aradu.8JT9Q, Aradu.KDI85, Aradu.I4J3Q, Aradu.DSK3D, Aradu.P8M1S, Aradu.VXU17, Aradu.7X7M7, Aradu.R4T8V, Aradu.D7Y0Z, Aradu.MH6VQ, Aradu.H02TL, Aradu.0X029, Aradu.PM527, Aradu.F8TG9, Aradu.B8U1W, Aradu.HHI57,
Aradu.BNJ62, Aradu.SPS87, Aradu.ZMN8D, Aradu.22PX4, Aradu.NE0BE, Aradu.65TDS, Aradu.H472S, Aradu.85KJF, Aradu.DS06X, Aradu.X98SB, Aradu.763PD, Aradu.V9MBP, Aradu.JG217, Aradu.91V4X, Aradu.0Z7KI, Aradu.6F4WT, Aradu.B5TUV, Aradu.M5R0Y, Aradu.TA161, Aradu.GF1M7, Aradu.2GB7A, Aradu.7X5EV, Aradu.5I03J, Aradu.JJW6C, Aradu.CU6BX,
Aradu.KQ2Q3, Aradu.ILR69, Aradu.N64VX, Aradu.TYG98, Aradu.PFQ1E, Aradu.Z330P, Aradu.R4B2I, Aradu.ITU0P, Aradu.2V3YU, Aradu.7Y15X, Aradu.F2BXY, Aradu.V5DSP, Aradu.H08M7, Aradu.P23GL, Aradu.Q62IU, Aradu.5807D, Aradu.K3H5S, Aradu.Y12B3, Aradu.IJ0H9, Aradu.MEC8Q, Aradu.X6UYT, Aradu.ZLX26, Aradu.T8X2H, Aradu.X0IAM, Aradu.R75XI,
Aradu.5C0HU, Aradu.EU6TW, Aradu.1Z4K3, Aradu.G44IN, Aradu.NC61W, Aradu.0CQ2X, Aradu.39V24, Aradu.NAI9H, Aradu.G0ZCH, Aradu.3NB56, Aradu.X0HMF, Aradu.N1X53, Aradu.6JX2C, Aradu.U7X01, Aradu.69509, Aradu.LX34A, Aradu.B5M2R, Aradu.11776, Aradu.A2DMS, Aradu.P2QFP, Aradu.X0L70, Aradu.Z6U3E, Aradu.I6QB3, Aradu.D4TKI, Aradu.5N8I2,
Aradu.2F17T, Aradu.DM3N9, Aradu.K5I1J, Aradu.F60UU, Aradu.C7JRZ, Aradu.7GN6Y, Aradu.FJQ8M, Aradu.1RK1Y, Aradu.H33JG, Aradu.76YTI, Aradu.3UE4N, Aradu.VBQ6T, Aradu.E0FLD, Aradu.NY0ZP, Aradu.LD42K, Aradu.T3QX0, Aradu.SEA7P, Aradu.01PFD, Aradu.PH3JT, Aradu.76JXJ, Aradu.T02A4, Aradu.9SK9Q, Aradu.QK77V, Aradu.DA3TQ, Aradu.NF7GA,
Aradu.BP4YL, Aradu.DWK8Z, Aradu.AGS84, Aradu.14077, Aradu.G4T9X, Aradu.4FY9C, Aradu.6Y02P, Aradu.16GQU, Aradu.DF9NC, Aradu.XRZ72, Aradu.Z88QI, Aradu.DC12J, Aradu.003TN, Aradu.5YR7S, Aradu.1JP4H, Aradu.U61TW, Aradu.5G7S4, Aradu.5GP90, Aradu.MRW76, Aradu.WH75E, Aradu.DW029, Aradu.365PE, Aradu.IHM71, Aradu.503J9, Aradu.Y7AUY,
Aradu.1L2DQ, Aradu.CKV49, Aradu.8U98A, Aradu.HS2H7, Aradu.114KV, Aradu.CV497, Aradu.2N6VK, Aradu.LF0Z4, Aradu.LQH2Y, Aradu.6KJ9G, Aradu.AY7XX, Aradu.J1M1P, Aradu.HA41X, Aradu.L4N39, Aradu.RI7MX, Aradu.2F0CR, Aradu.C6KKN, Aradu.K1J7U, Aradu.DC8AC, Aradu.G9K9R, Aradu.U3ACN, Aradu.9A2BR, Aradu.94UYW, Aradu.I940M, Aradu.Y933B,
Aradu.75T65, Aradu.U1ZNR, Aradu.40078, Aradu.22FIV, Aradu.WQI5W, Aradu.D938J, Aradu.NM3PR, Aradu.3CJ36, Aradu.WD2CN, Aradu.H8AL3, Aradu.TQ27S, Aradu.P3ULI, Aradu.8S6VL, Aradu.7V00N, Aradu.NB0W9, Aradu.KU9RW, Aradu.R4RRW, Aradu.Q74TI, Aradu.S2WWI, Aradu.01YLW, Aradu.E9Y4N, Aradu.8I40K, Aradu.J3G31, Aradu.Q5UQV, Aradu.XMW8A,
Aradu.W34UE, Aradu.H95RR, Aradu.KH176, Aradu.JJY9M, Aradu.QPF90, Aradu.M7N57, Aradu.859SE, Aradu.X4SUB, Aradu.X0HV2, Aradu.30DEE, Aradu.B1CT2, Aradu.KN298, Aradu.CHQ4G, Aradu.CMB5T, Aradu.UA6N2, Aradu.F40D1, Aradu.N6KSU, Aradu.5D2P0, Aradu.15B5T, Aradu.2I595, Aradu.N1SWE, Aradu.QQV12, Aradu.RJA7P, Aradu.DJZ9J, Aradu.NT9AZ,
Aradu.VV69K, Aradu.CLF24, Aradu.78EMP, Aradu.Z73VS, Aradu.29AEB, Aradu.N1BXK, Aradu.1S3NC, Aradu.D1ZPU, Aradu.R8WWM, Aradu.GJ3EA, Aradu.PV79J, Aradu.INB2E, Aradu.Q9REZ, Aradu.5J1UL, Aradu.H49AM, Aradu.6XT4Y, Aradu.CVS4L, Aradu.DIB1B, Aradu.UIM5T, Aradu.70JJH, Aradu.WV00J, Aradu.RD1G7, Aradu.N2I1D, Aradu.AS3FP, Aradu.9Y4J3,
Aradu.X0I6L, Aradu.P49PE, Aradu.BST2V, Aradu.VA6J0, Aradu.GVV78, Aradu.T0LCK, Aradu.H9YE6, Aradu.2GW9A, Aradu.Y9QTC, Aradu.T7MX5, Aradu.V3PH3, Aradu.P82QW, Aradu.HBI25, Aradu.K6YI3, Aradu.6QW61, Aradu.9F0UY, Aradu.I3LXE, Aradu.RG76L, Aradu.B63C9, Aradu.I8J5H, Aradu.J25NN, Aradu.8FT8Z, Aradu.DK1IZ, Aradu.7VN3M, Aradu.L7SUI,
Aradu.MU261, Aradu.1QZ3X, Aradu.N7KBZ, Aradu.XX9XI, Aradu.M5317, Aradu.LV4I2, Aradu.Y3EUN, Aradu.6JB4Q, Aradu.EX55Q, Aradu.P8DJL, Aradu.75Z8Y, Aradu.M8L82, Aradu.CN3KR, Aradu.20BUE, Aradu.X15IY, Aradu.Z0DSX, Aradu.5VS0D, Aradu.QK4C3, Aradu.NT394, Aradu.1WT6A, Aradu.VRG79, Aradu.SJ1JD, Aradu.BTC26, Aradu.II0SS, Aradu.S45P6,
Aradu.7FN1T, Aradu.ET8VH, Aradu.85GH9, Aradu.JZ5YG, Aradu.VY9WF, Aradu.E9P6L, Aradu.Q21Y2, Aradu.MGY3I, Aradu.HR82P, Aradu.W013I, Aradu.HAW8C, Aradu.TF17Z, Aradu.8X203
